Reactions with no subsystem in Eggerthella lenta CC75D52
Subsystem of AGORA2 Eggerthella lenta CC75D52, a genome-scale metabolic model of Eggerthella lenta CC75D52, version 2.01. It holds 14 reactions and 102 genes.

1. ATP synthase (four protons for one ATP), EC 3.6.3.14
   ADP [cytosol] + 4 H+ [extracellular space] + phosphate [cytosol] -> ATP [cytosol] + H2O [cytosol] + 3 H+ [cytosol]
   Genes: (Eggerthella_lenta_CC75D52.CDS.490_CDS or Eggerthella_lenta_CC75D52.CDS.490) and (Eggerthella_lenta_CC75D52.CDS.489_CDS or Eggerthella_lenta_CC75D52.CDS.489) and unknown gene and (Eggerthella_lenta_CC75D52.CDS.493 or Eggerthella_lenta_CC75D52.CDS.493_CDS) and unknown genes and (Eggerthella_lenta_CC75D52.CDS.491_CDS or Eggerthella_lenta_CC75D52.CDS.491) and unknown gene and (Eggerthella_lenta_CC75D52.CDS.492 or Eggerthella_lenta_CC75D52.CDS.492_CDS)

2. cytochrome oxidase bd (ubiquinol-8: 2 protons), EC 1.10.3.14
   2 H+ [cytosol] + 0.5 O2 [cytosol] + Ubiquinol-8 [cytosol] -> H2O [cytosol] + 2 H+ [extracellular space] + Ubiquinone-8 [cytosol]
   Genes: ((Eggerthella_lenta_CC75D52.CDS.2860_CDS or Eggerthella_lenta_CC75D52.CDS.2860) and (Eggerthella_lenta_CC75D52.CDS.2859_CDS or Eggerthella_lenta_CC75D52.CDS.2859)) or ((Eggerthella_lenta_CC75D52.CDS.770 or Eggerthella_lenta_CC75D52.CDS.770_CDS) and unknown gene and (Eggerthella_lenta_CC75D52.CDS.771 or Eggerthella_lenta_CC75D52.CDS.771_CDS) and unknown genes

3. cytochrome oxidase bd (menaquinol-8: 2 protons), EC 1.10.3.12
   2 H+ [cytosol] + Menaquinol 8 [cytosol] + 0.5 O2 [cytosol] -> H2O [cytosol] + 2 H+ [extracellular space] + Menaquinone 8 [cytosol]
   Genes: (Eggerthella_lenta_CC75D52.CDS.2860_CDS or Eggerthella_lenta_CC75D52.CDS.2860) or (Eggerthella_lenta_CC75D52.CDS.2859_CDS or Eggerthella_lenta_CC75D52.CDS.2859)

4. bio1
   0.0030965 10-Formyltetrahydrofolate + 0.0030965 2-Demethylmenaquinone 8 + 0.0030965 5-Methyltetrahydrofolate + 0.0030965 acyl carrier protein + 0.025011 Peptidoglycan polymer (n subunits) + 0.0030965 Adenosylcobalamin + 0.42793 L-alanine + 0.0030965 S-Adenosyl-L-methionine + 0.2467 L-arginine + 0.20083 L-asparagine + 0.20083 L-aspartate + 40.1102 ATP + 0.0030965 calcium(2+) + 0.0030965 Chloride + 0.010648 cardiolipin (tetraoctadecanoyl, n-C18:0) + 0.010648 cardiolipin (14-methyl-hexadecanoyl, anteiso-C17) + 0.010648 cardiolipin (15-methyl-hexadecanoyl, iso-C17) + 0.0030965 CoA + 0.0030965 Co2+ + 0.084104 CTP + 0.0030965 Cu2+ + 0.076147 L-cysteine + 0.01159 dATP + 0.020447 dCTP + 0.020447 dGTP + DNA replication + 0.01159 dTTP + 0.0030965 FAD + 0.0030965 Fe2+ + 0.0030965 Fe3+ + 0.21909 L-glutamine + 0.21909 L-glutamate + 0.50987 Glycine + 0.001806 glycerol teichoic acid (n=45), linked, unsubstituted + 0.001806 glycerol teichoic acid (n=45), linked, D-ala substituted + 0.001806 glycerol teichoic acid (n=45), linked, glucose substituted + 0.0030965 Reduced glutathione + 0.13541 GTP + 35.5403 H2O + 0.079264 L-histidine + 0.2418 L-isoleucine + 0.0030965 potassium + 0.37539 L-leucine + 0.28544 L-lysine + 0.1278 L-methionine + 0.0030965 magnesium + 0.0030965 Mn2+ + 0.0030965 Menaquinone 8 + 0.0030965 NAD+ + 0.0030965 NADP+ + 0.010648 phosphatidylethanolamine (dioctadecanoyl, n-C18:0) + 0.010648 Phosphatidylethanolamine (14-methyl-hexadecanoyl, anteiso-C17) + 0.010648 Phosphatidylethanolamine (15-methyl-hexadecanoyl, iso-C17) + 0.010648 Phosphatidylglycerol (dioctadecanoyl, n-C18:0) + 0.010648 Phosphatidylglycerol (14-methyl-hexadecanoyl, anteiso-C17) + 0.010648 Phosphatidylglycerol (15-methyl-hexadecanoyl, iso-C17) + 0.15452 L-phenylalanine + 0.0030965 Protoheme + 0.18435 L-proline + Protein biosynthesis + 0.0030965 Putrescine + 0.0030965 Pyridoxal 5-phosphate + 0.0030965 Ubiquinone-8 + 0.0030965 Riboflavin + RNA transcription + 0.17946 L-serine + 0.0030965 Siroheme + 0.0030965 sulfate + 0.0030965 Spermidine + 0.001885 minor teichoic acid (acetylgalactosamine glucose phosphate, n=30) + 0.0030965 5,6,7,8-Tetrahydrofolate + 0.0030965 Thiamine diphosphate + 0.21107 L-threonine + 0.047202 L-tryptophan + 0.12068 L-tyrosine + 0.025011 Undecaprenyl diphosphate + 0.001806 UDP-D-glucuronate + 0.090832 UTP + 0.35223 L-valine + 0.0030965 Zinc -> 0.025011 Peptidoglycan polymer (n-1 subunits) + 40 ADP + 0.0030965 apoprotein + Produced biomass + 0.0030965 Cobinamide + 0.0030965 5,6-Dimethylbenzimidazole + 40 H+ + 39.9969 phosphate + 0.48459 Diphosphate  (cytosol)

5. Dimethyl sulfoxide reductase (Menaquinol 8), EC 1.8.5.3
   Dimethyl sulfoxide + Menaquinol 8 -> Dimethyl sulfide + H2O + Menaquinone 8  (cytosol)
   Genes: (Eggerthella_lenta_CC75D52.CDS.2187 or Eggerthella_lenta_CC75D52.CDS.1243_CDS or Eggerthella_lenta_CC75D52.CDS.2553 or Eggerthella_lenta_CC75D52.CDS.2553_CDS or Eggerthella_lenta_CC75D52.CDS.1830 or Eggerthella_lenta_CC75D52.CDS.1830_CDS or Eggerthella_lenta_CC75D52.CDS.2811 or Eggerthella_lenta_CC75D52.CDS.1243 or Eggerthella_lenta_CC75D52.CDS.1563_CDS or Eggerthella_lenta_CC75D52.CDS.1563 or Eggerthella_lenta_CC75D52.CDS.2187_CDS or Eggerthella_lenta_CC75D52.CDS.1564_CDS or Eggerthella_lenta_CC75D52.CDS.703 or Eggerthella_lenta_CC75D52.CDS.1642_CDS or Eggerthella_lenta_CC75D52.CDS.1245_CDS or Eggerthella_lenta_CC75D52.CDS.1564 or Eggerthella_lenta_CC75D52.CDS.2811_CDS or Eggerthella_lenta_CC75D52.CDS.1642 or Eggerthella_lenta_CC75D52.CDS.703_CDS or Eggerthella_lenta_CC75D52.CDS.1245) and (Eggerthella_lenta_CC75D52.CDS.704 or Eggerthella_lenta_CC75D52.CDS.2188 or Eggerthella_lenta_CC75D52.CDS.1643_CDS or Eggerthella_lenta_CC75D52.CDS.1242_CDS or Eggerthella_lenta_CC75D52.CDS.2188_CDS or Eggerthella_lenta_CC75D52.CDS.704_CDS or Eggerthella_lenta_CC75D52.CDS.1565_CDS or Eggerthella_lenta_CC75D52.CDS.2552_CDS or Eggerthella_lenta_CC75D52.CDS.1565 or Eggerthella_lenta_CC75D52.CDS.1242 or Eggerthella_lenta_CC75D52.CDS.1643 or Eggerthella_lenta_CC75D52.CDS.2552) and (Eggerthella_lenta_CC75D52.CDS.2541_CDS or Eggerthella_lenta_CC75D52.CDS.1601 or Eggerthella_lenta_CC75D52.CDS.2246 or Eggerthella_lenta_CC75D52.CDS.1571 or Eggerthella_lenta_CC75D52.CDS.2776_CDS or Eggerthella_lenta_CC75D52.CDS.1221_CDS or Eggerthella_lenta_CC75D52.CDS.1620_CDS or Eggerthella_lenta_CC75D52.CDS.2776 or Eggerthella_lenta_CC75D52.CDS.2235 or Eggerthella_lenta_CC75D52.CDS.1601_CDS or Eggerthella_lenta_CC75D52.CDS.1246 or Eggerthella_lenta_CC75D52.CDS.3023_CDS or Eggerthella_lenta_CC75D52.CDS.3023 or Eggerthella_lenta_CC75D52.CDS.1620 or Eggerthella_lenta_CC75D52.CDS.1246_CDS or Eggerthella_lenta_CC75D52.CDS.1561 or Eggerthella_lenta_CC75D52.CDS.2235_CDS or Eggerthella_lenta_CC75D52.CDS.2185 or Eggerthella_lenta_CC75D52.CDS.2241 or Eggerthella_lenta_CC75D52.CDS.1571_CDS or Eggerthella_lenta_CC75D52.CDS.1351 or Eggerthella_lenta_CC75D52.CDS.2241_CDS or Eggerthella_lenta_CC75D52.CDS.1351_CDS or Eggerthella_lenta_CC75D52.CDS.2185_CDS or Eggerthella_lenta_CC75D52.CDS.1561_CDS or Eggerthella_lenta_CC75D52.CDS.2246_CDS or Eggerthella_lenta_CC75D52.CDS.1221 or Eggerthella_lenta_CC75D52.CDS.2541)

6. Dimethyl sulfoxide reductase (Demethylmenaquinol 8), EC 1.8.5.3
   2-Demethylmenaquinol 8 + Dimethyl sulfoxide -> 2-Demethylmenaquinone 8 + Dimethyl sulfide + H2O  (cytosol)
   Genes: (Eggerthella_lenta_CC75D52.CDS.1571 or Eggerthella_lenta_CC75D52.CDS.2246 or Eggerthella_lenta_CC75D52.CDS.1601 or Eggerthella_lenta_CC75D52.CDS.2541_CDS or Eggerthella_lenta_CC75D52.CDS.1246 or Eggerthella_lenta_CC75D52.CDS.2235 or Eggerthella_lenta_CC75D52.CDS.1601_CDS or Eggerthella_lenta_CC75D52.CDS.2776 or Eggerthella_lenta_CC75D52.CDS.1620_CDS or Eggerthella_lenta_CC75D52.CDS.1221_CDS or Eggerthella_lenta_CC75D52.CDS.2776_CDS or Eggerthella_lenta_CC75D52.CDS.2241_CDS or Eggerthella_lenta_CC75D52.CDS.1571_CDS or Eggerthella_lenta_CC75D52.CDS.1351 or Eggerthella_lenta_CC75D52.CDS.2241 or Eggerthella_lenta_CC75D52.CDS.2185 or Eggerthella_lenta_CC75D52.CDS.2235_CDS or Eggerthella_lenta_CC75D52.CDS.1561 or Eggerthella_lenta_CC75D52.CDS.3023_CDS or Eggerthella_lenta_CC75D52.CDS.3023 or Eggerthella_lenta_CC75D52.CDS.1620 or Eggerthella_lenta_CC75D52.CDS.1246_CDS or Eggerthella_lenta_CC75D52.CDS.1221 or Eggerthella_lenta_CC75D52.CDS.2541 or Eggerthella_lenta_CC75D52.CDS.2246_CDS or Eggerthella_lenta_CC75D52.CDS.1561_CDS or Eggerthella_lenta_CC75D52.CDS.2185_CDS or Eggerthella_lenta_CC75D52.CDS.1351_CDS) and (Eggerthella_lenta_CC75D52.CDS.1643 or Eggerthella_lenta_CC75D52.CDS.1242 or Eggerthella_lenta_CC75D52.CDS.1565 or Eggerthella_lenta_CC75D52.CDS.2552 or Eggerthella_lenta_CC75D52.CDS.2552_CDS or Eggerthella_lenta_CC75D52.CDS.1565_CDS or Eggerthella_lenta_CC75D52.CDS.1242_CDS or Eggerthella_lenta_CC75D52.CDS.704_CDS or Eggerthella_lenta_CC75D52.CDS.2188_CDS or Eggerthella_lenta_CC75D52.CDS.2188 or Eggerthella_lenta_CC75D52.CDS.1643_CDS or Eggerthella_lenta_CC75D52.CDS.704) and (Eggerthella_lenta_CC75D52.CDS.1563 or Eggerthella_lenta_CC75D52.CDS.1563_CDS or Eggerthella_lenta_CC75D52.CDS.1243 or Eggerthella_lenta_CC75D52.CDS.1642 or Eggerthella_lenta_CC75D52.CDS.2811_CDS or Eggerthella_lenta_CC75D52.CDS.1564 or Eggerthella_lenta_CC75D52.CDS.1245_CDS or Eggerthella_lenta_CC75D52.CDS.1642_CDS or Eggerthella_lenta_CC75D52.CDS.703 or Eggerthella_lenta_CC75D52.CDS.1564_CDS or Eggerthella_lenta_CC75D52.CDS.2187_CDS or Eggerthella_lenta_CC75D52.CDS.1245 or Eggerthella_lenta_CC75D52.CDS.703_CDS or Eggerthella_lenta_CC75D52.CDS.1243_CDS or Eggerthella_lenta_CC75D52.CDS.2187 or Eggerthella_lenta_CC75D52.CDS.2553 or Eggerthella_lenta_CC75D52.CDS.2811 or Eggerthella_lenta_CC75D52.CDS.1830_CDS or Eggerthella_lenta_CC75D52.CDS.1830 or Eggerthella_lenta_CC75D52.CDS.2553_CDS)

7. formate dehydrogenase (quinone-8: 2 protons), EC 1.1.5.6
   Formate [cytosol] + 3 H+ [cytosol] + Ubiquinone-8 [cytosol] -> CO2 [cytosol] + 2 H+ [extracellular space] + Ubiquinol-8 [cytosol]
   Genes: (Eggerthella_lenta_CC75D52.CDS.1832_CDS or Eggerthella_lenta_CC75D52.CDS.1831_CDS or Eggerthella_lenta_CC75D52.CDS.1831 or Eggerthella_lenta_CC75D52.CDS.1832) and unknown gene and (Eggerthella_lenta_CC75D52.CDS.1083 or Eggerthella_lenta_CC75D52.CDS.1083_CDS) and (Eggerthella_lenta_CC75D52.CDS.1778_CDS or Eggerthella_lenta_CC75D52.CDS.1778) and unknown genes

8. flavin reductase (NAD), EC 1.5.1.36, 1.5.1.41
   H+ + NADH + Riboflavin -> NAD+ + Reduced riboflavin  (cytosol)
   Genes: Eggerthella_lenta_CC75D52.CDS.1081_CDS or Eggerthella_lenta_CC75D52.CDS.1081

9. hydrogenase (ubiquinone-8: 2 protons), EC 1.12.99.6
   Hydrogen [cytosol] + 2 H+ [cytosol] + Ubiquinone-8 [cytosol] -> 2 H+ [extracellular space] + Ubiquinol-8 [cytosol]
   Genes: unknown genes and (Eggerthella_lenta_CC75D52.CDS.2860 or Eggerthella_lenta_CC75D52.CDS.2860_CDS) and unknown gene

10. Nitrate reductase (Ubiquinol-8), EC 1.7.99.4
   2 H+ [cytosol] + Nitrate [cytosol] + Ubiquinol-8 [cytosol] -> H2O [cytosol] + 2 H+ [extracellular space] + Nitrite [cytosol] + Ubiquinone-8 [cytosol]
   Genes: (Eggerthella_lenta_CC75D52.CDS.1892 or Eggerthella_lenta_CC75D52.CDS.1892_CDS) or ((Eggerthella_lenta_CC75D52.CDS.1891_CDS or Eggerthella_lenta_CC75D52.CDS.1891) and unknown gene and (Eggerthella_lenta_CC75D52.CDS.2543 or Eggerthella_lenta_CC75D52.CDS.1218 or Eggerthella_lenta_CC75D52.CDS.1218_CDS or Eggerthella_lenta_CC75D52.CDS.1895 or Eggerthella_lenta_CC75D52.CDS.2779_CDS or Eggerthella_lenta_CC75D52.CDS.2543_CDS or Eggerthella_lenta_CC75D52.CDS.1895_CDS or Eggerthella_lenta_CC75D52.CDS.2779) and unknown gene)

11. Cytochrome c nitrite reductase, EC 1.7.2.2
   6 Ferricytochrome c + 2 H2O + Ammonium <-> 6 Ferrocytochrome C + 8 H+ + Nitrite  (cytosol)
   Genes: Eggerthella_lenta_CC75D52.CDS.6_CDS or Eggerthella_lenta_CC75D52.CDS.6

12. Nitrate reductase (Menaquinol-8), EC 1.7.99.4
   2 H+ [cytosol] + Menaquinol 8 [cytosol] + Nitrate [cytosol] -> H2O [cytosol] + 2 H+ [extracellular space] + Menaquinone 8 [cytosol] + Nitrite [cytosol]
   Genes: Eggerthella_lenta_CC75D52.CDS.1892 or Eggerthella_lenta_CC75D52.CDS.1892_CDS

13. Trimethylamine N-oxide reductase (menaquinol 8), EC 1.6.6.9
   H+ + Menaquinol 8 + Trimethylamine N-oxide -> H2O + Menaquinone 8 + trimethylamine  (cytosol)
   Genes: (Eggerthella_lenta_CC75D52.CDS.2185 or Eggerthella_lenta_CC75D52.CDS.1571_CDS or Eggerthella_lenta_CC75D52.CDS.2241 or Eggerthella_lenta_CC75D52.CDS.1351 or Eggerthella_lenta_CC75D52.CDS.2241_CDS or Eggerthella_lenta_CC75D52.CDS.3023_CDS or Eggerthella_lenta_CC75D52.CDS.1620 or Eggerthella_lenta_CC75D52.CDS.3023 or Eggerthella_lenta_CC75D52.CDS.1246_CDS or Eggerthella_lenta_CC75D52.CDS.1561 or Eggerthella_lenta_CC75D52.CDS.2235_CDS or Eggerthella_lenta_CC75D52.CDS.1561_CDS or Eggerthella_lenta_CC75D52.CDS.2246_CDS or Eggerthella_lenta_CC75D52.CDS.1221 or Eggerthella_lenta_CC75D52.CDS.2541 or Eggerthella_lenta_CC75D52.CDS.2185_CDS or Eggerthella_lenta_CC75D52.CDS.1351_CDS or Eggerthella_lenta_CC75D52.CDS.2246 or Eggerthella_lenta_CC75D52.CDS.1571 or Eggerthella_lenta_CC75D52.CDS.2541_CDS or Eggerthella_lenta_CC75D52.CDS.1601 or Eggerthella_lenta_CC75D52.CDS.1620_CDS or Eggerthella_lenta_CC75D52.CDS.2776 or Eggerthella_lenta_CC75D52.CDS.2235 or Eggerthella_lenta_CC75D52.CDS.1601_CDS or Eggerthella_lenta_CC75D52.CDS.1246 or Eggerthella_lenta_CC75D52.CDS.2776_CDS or Eggerthella_lenta_CC75D52.CDS.1221_CDS) and (Eggerthella_lenta_CC75D52.CDS.2553 or Eggerthella_lenta_CC75D52.CDS.2553_CDS or Eggerthella_lenta_CC75D52.CDS.1830 or Eggerthella_lenta_CC75D52.CDS.1830_CDS or Eggerthella_lenta_CC75D52.CDS.2811 or Eggerthella_lenta_CC75D52.CDS.2187 or Eggerthella_lenta_CC75D52.CDS.1243_CDS or Eggerthella_lenta_CC75D52.CDS.1245 or Eggerthella_lenta_CC75D52.CDS.703_CDS or Eggerthella_lenta_CC75D52.CDS.1243 or Eggerthella_lenta_CC75D52.CDS.1563_CDS or Eggerthella_lenta_CC75D52.CDS.1563 or Eggerthella_lenta_CC75D52.CDS.2187_CDS or Eggerthella_lenta_CC75D52.CDS.1564_CDS or Eggerthella_lenta_CC75D52.CDS.703 or Eggerthella_lenta_CC75D52.CDS.1642_CDS or Eggerthella_lenta_CC75D52.CDS.1564 or Eggerthella_lenta_CC75D52.CDS.1245_CDS or Eggerthella_lenta_CC75D52.CDS.1642 or Eggerthella_lenta_CC75D52.CDS.2811_CDS) and (Eggerthella_lenta_CC75D52.CDS.1242_CDS or Eggerthella_lenta_CC75D52.CDS.2188_CDS or Eggerthella_lenta_CC75D52.CDS.704_CDS or Eggerthella_lenta_CC75D52.CDS.704 or Eggerthella_lenta_CC75D52.CDS.1643_CDS or Eggerthella_lenta_CC75D52.CDS.2188 or Eggerthella_lenta_CC75D52.CDS.1565 or Eggerthella_lenta_CC75D52.CDS.1643 or Eggerthella_lenta_CC75D52.CDS.1242 or Eggerthella_lenta_CC75D52.CDS.2552 or Eggerthella_lenta_CC75D52.CDS.1565_CDS or Eggerthella_lenta_CC75D52.CDS.2552_CDS)

14. Trimethylamine N-oxide reductase (demethylmenaquinol 8), EC 1.6.6.9
   2-Demethylmenaquinol 8 + H+ + Trimethylamine N-oxide -> 2-Demethylmenaquinone 8 + H2O + trimethylamine  (cytosol)
   Genes: (Eggerthella_lenta_CC75D52.CDS.703_CDS or Eggerthella_lenta_CC75D52.CDS.1245 or Eggerthella_lenta_CC75D52.CDS.1642_CDS or Eggerthella_lenta_CC75D52.CDS.703 or Eggerthella_lenta_CC75D52.CDS.2187_CDS or Eggerthella_lenta_CC75D52.CDS.1564_CDS or Eggerthella_lenta_CC75D52.CDS.2811_CDS or Eggerthella_lenta_CC75D52.CDS.1642 or Eggerthella_lenta_CC75D52.CDS.1245_CDS or Eggerthella_lenta_CC75D52.CDS.1564 or Eggerthella_lenta_CC75D52.CDS.1563_CDS or Eggerthella_lenta_CC75D52.CDS.1243 or Eggerthella_lenta_CC75D52.CDS.1563 or Eggerthella_lenta_CC75D52.CDS.1830 or Eggerthella_lenta_CC75D52.CDS.2553_CDS or Eggerthella_lenta_CC75D52.CDS.2811 or Eggerthella_lenta_CC75D52.CDS.1830_CDS or Eggerthella_lenta_CC75D52.CDS.2553 or Eggerthella_lenta_CC75D52.CDS.2187 or Eggerthella_lenta_CC75D52.CDS.1243_CDS) and (Eggerthella_lenta_CC75D52.CDS.1643 or Eggerthella_lenta_CC75D52.CDS.1242 or Eggerthella_lenta_CC75D52.CDS.1565 or Eggerthella_lenta_CC75D52.CDS.2552 or Eggerthella_lenta_CC75D52.CDS.2552_CDS or Eggerthella_lenta_CC75D52.CDS.1565_CDS or Eggerthella_lenta_CC75D52.CDS.1242_CDS or Eggerthella_lenta_CC75D52.CDS.2188_CDS or Eggerthella_lenta_CC75D52.CDS.704_CDS or Eggerthella_lenta_CC75D52.CDS.1643_CDS or Eggerthella_lenta_CC75D52.CDS.2188 or Eggerthella_lenta_CC75D52.CDS.704) and (Eggerthella_lenta_CC75D52.CDS.2541_CDS or Eggerthella_lenta_CC75D52.CDS.1601 or Eggerthella_lenta_CC75D52.CDS.2246 or Eggerthella_lenta_CC75D52.CDS.1571 or Eggerthella_lenta_CC75D52.CDS.2776_CDS or Eggerthella_lenta_CC75D52.CDS.1221_CDS or Eggerthella_lenta_CC75D52.CDS.2235 or Eggerthella_lenta_CC75D52.CDS.1601_CDS or Eggerthella_lenta_CC75D52.CDS.2776 or Eggerthella_lenta_CC75D52.CDS.1620_CDS or Eggerthella_lenta_CC75D52.CDS.1246 or Eggerthella_lenta_CC75D52.CDS.3023_CDS or Eggerthella_lenta_CC75D52.CDS.1620 or Eggerthella_lenta_CC75D52.CDS.1246_CDS or Eggerthella_lenta_CC75D52.CDS.3023 or Eggerthella_lenta_CC75D52.CDS.2235_CDS or Eggerthella_lenta_CC75D52.CDS.1561 or Eggerthella_lenta_CC75D52.CDS.2185 or Eggerthella_lenta_CC75D52.CDS.2241_CDS or Eggerthella_lenta_CC75D52.CDS.1571_CDS or Eggerthella_lenta_CC75D52.CDS.2241 or Eggerthella_lenta_CC75D52.CDS.1351 or Eggerthella_lenta_CC75D52.CDS.2185_CDS or Eggerthella_lenta_CC75D52.CDS.1351_CDS or Eggerthella_lenta_CC75D52.CDS.2246_CDS or Eggerthella_lenta_CC75D52.CDS.1561_CDS or Eggerthella_lenta_CC75D52.CDS.1221 or Eggerthella_lenta_CC75D52.CDS.2541)